Dimethylallyl diphosphate biosynthesis in Bartonella rattimassiliensis 15908

Class: Isoprenoid biosynthesis. Proteins placed by automatic annotation (unreviewed entries).

Sub-pathway: dimethylallyl diphosphate from (2E)-4-hydroxy-3-methylbutenyl diphosphate
Step 1 of 1: 4-hydroxy-3-methylbut-2-enyl diphosphate reductase (EC 1.17.7.4). Genes: ispH (MCY_00633, J0QM79)
  isopentenyl diphosphate + 2 oxidized [2Fe-2S]-[ferredoxin] + H2O = (2E)-4-hydroxy-3-methylbut-2-enyl diphosphate + 2 reduced [2Fe-2S]-[ferredoxin] + 2 H(+) [RHEA:24488]
  dimethylallyl diphosphate + 2 oxidized [2Fe-2S]-[ferredoxin] + H2O = (2E)-4-hydroxy-3-methylbut-2-enyl diphosphate + 2 reduced [2Fe-2S]-[ferredoxin] + 2 H(+) [RHEA:24825]
